L-methionine biosynthesis via de novo pathway in Agrococcus carbonis

Class: Amino-acid biosynthesis. Proteins placed by automatic annotation (unreviewed entries).

Sub-pathway: L-homoserine from L-aspartate
Step 1 of 3: aspartate kinase (EC 2.7.2.4). Genes: SAMN04489719_0973 (A0A1H1MGU0)
  L-aspartate + ATP = 4-phospho-L-aspartate + ADP [RHEA:23776]
Step 2 of 3: aspartate-semialdehyde dehydrogenase (EC 1.2.1.11). Genes: asd (SAMN04489719_0972, A0A1H1MGW8)
  L-aspartate 4-semialdehyde + phosphate + NADP(+) = 4-phospho-L-aspartate + NADPH + H(+) [RHEA:24284]
Step 3 of 3: homoserine dehydrogenase (EC 1.1.1.3). Genes: SAMN04489719_2305 (A0A1H1S5I9)
  L-homoserine + NAD(+) = L-aspartate 4-semialdehyde + NADH + H(+) [RHEA:15757]
  L-homoserine + NADP(+) = L-aspartate 4-semialdehyde + NADPH + H(+) [RHEA:15761]

Sub-pathway: O-acetyl-L-homoserine from L-homoserine
Step 1 of 1: homoserine O-acetyltransferase (EC 2.3.1.31). Genes: metXA (SAMN04489719_0503, A0A1H1LA86)
  L-homoserine + acetyl-CoA = O-acetyl-L-homoserine + CoA [RHEA:13701]
